Organism: Diploscapter pachys. Proteins placed by automatic annotation (unreviewed entries).

Member: cytochrome-c oxidase (EC 7.1.1.9). Genes: WR25_01025 (A0A2A2JWI6), WR25_08762 (A0A2A2M4U5)
  4 Fe(II)-[cytochrome c] + O2 + 8 H(+)(in) = 4 Fe(III)-[cytochrome c] + 2 H2O + 4 H(+)(out) [RHEA:11436]
Other members. Genes: WR25_18028 (A0A2A2K173), WR25_06784 (A0A2A2KE84), WR25_22746 (A0A2A2KV06), WR25_12203 (A0A2A2LWL3), WR25_03516 (A0A2A2LWT2)

Pathway: oxidative phosphorylation (energy metabolism) in Diploscapter pachys.
